KBase model GCF_000306765.2: Glyoxylate and dicarboxylate metabolism
Organism: Haloferax mediterranei ATCC 33500
7 reactions and 12 genes.
The model file names no subsystems; reactions are grouped by the subsystem or pathway that their identifiers have in BiGG, VMH, KEGG or MetaCyc, so a group may be only a fragment of its pathway.

1. isocitrate glyoxylate-lyase (succinate-forming), EC 4.1.3.1
   Isocitrate <-> Succinate + Glyoxalate  (cytosol)
   Genes: aceA [HFX_RS13110]

2. aldehyde dehydrogenase (glyoxylate, NAD)
   H2O + NAD + Glyoxalate <-> NADH + 2 H+ + Oxalate  (cytosol)
   Genes: HFX_RS18470 and HFX_RS14985 and HFX_RS10340

3. 4-hydroxy-2-oxoglutarate glyoxylate-lyase (pyruvate-forming), EC 4.1.3.16, 4.1.3.42
   4-Hydroxy-2-oxoglutarate <-> Pyruvate + Glyoxalate  (cytosol)
   Genes: HFX_RS17655 and HFX_RS04615

4. hydrogen-peroxide:hydrogen-peroxide oxidoreductase, EC 1.11.1.21, 1.11.1.6
   2 H2O2 -> 2 H2O + O2  (cytosol)
   Genes: katG [HFX_RS14155]

5. 10-Formyltetrahydrofolate amidohydrolase, EC 3.5.1.10
   H2O + 10-Formyltetrahydrofolate -> Formate + H+ + Tetrahydrofolate  (cytosol)
   Genes: HFX_RS12270

6. Formate:NAD+ oxidoreductase, EC 1.17.1.9, 1.2.1.2
   NAD + Formate -> NADH + CO2  (cytosol)
   Genes: HFX_RS12460 and HFX_RS12470

7. 2-Phosphoglycolate phosphohydrolase, EC 3.1.3.18
   H2O + 2-Phosphoglycolate -> Phosphate + Glycolate  (cytosol)
   Genes: HFX_RS11920 and HFX_RS06590